Organism: Desulfoscipio gibsoniae DSM 7213. Proteins placed by automatic annotation (unreviewed entries).

Sub-pathway: D-glyceraldehyde 3-phosphate and beta-D-fructose 6-phosphate from D-ribose 5-phosphate and D-xylulose 5-phosphate (non-oxidative stage)
Step 2 of 3: transaldolase (EC 2.2.1.2). Genes: tal (Desgi_4630, R4KQN5)
  D-sedoheptulose 7-phosphate + D-glyceraldehyde 3-phosphate = D-erythrose 4-phosphate + beta-D-fructose 6-phosphate [RHEA:17053]

Sub-pathway: D-ribulose 5-phosphate from D-glucose 6-phosphate (oxidative stage)
Step 1 of 3: glucose-6-phosphate dehydrogenase (NADP(+)) (EC 1.1.1.49); glucose-6-phosphate dehydrogenase [NAD(P)(+)] (EC 1.1.1.363). Genes: zwf (Desgi_1574, R4KN64)
  D-glucose 6-phosphate + NADP(+) = 6-phospho-D-glucono-1,5-lactone + NADPH + H(+) [RHEA:15841]

Pathway: pentose phosphate pathway (carbohydrate degradation) in Desulfoscipio gibsoniae DSM 7213.
